Lipid metabolism > lipid trafficking > endoplasmic reticulum-plastid lipid transfer > long-chain acyl-CoA synthetase (LACS9)
Chara braunii, MapMan bin assignment (PLAZA 5.0)

Identifier: 5.8.2.5
Parent bin: Lipid metabolism > lipid trafficking > endoplasmic reticulum-plastid lipid transfer

Genes assigned to this bin (1):
- CBR_g51973
